Pathway: Peptidoglycan biosynthesis - Ancylobacter sp. TS-1
KEGG pathway anc00550
Organism: Ancylobacter sp. TS-1 (Prokaryotes > Bacteria > Alphaproteobacteria > Ancylobacter)
Genes are placed on KEGG's reference pathway by orthology. The organism may not use every step.
Class: Metabolism > Glycan biosynthesis and metabolism

[Reactions]
- UDP-N-acetyl-alpha-D-glucosamine => UDP-N-acetyl-3-(1-carboxyvinyl)-D-glucosamine. Phosphoenolpyruvate + UDP-N-acetyl-alpha-D-glucosamine <=> UDP-N-acetyl-3-(1-carboxyvinyl)-D-glucosamine + Orthophosphate (R00660, EC 2.5.1.7). Catalysed by UDP-N-acetylglucosamine 1-carboxyvinyltransferase: murA (GBB76_15500).
- UDP-N-acetyl-3-(1-carboxyvinyl)-D-glucosamine => UDP-N-acetylmuramate. UDP-N-acetylmuramate + NAD+ <=> UDP-N-acetyl-3-(1-carboxyvinyl)-D-glucosamine + NADH + H+ (R03191, EC 1.3.1.98). Catalysed by UDP-N-acetylmuramate dehydrogenase: murB (GBB76_09615).
- UDP-N-acetylmuramate => UDP-N-acetylmuramoyl-L-alanine. ATP + UDP-N-acetylmuramate + L-Alanine <=> ADP + Orthophosphate + UDP-N-acetylmuramoyl-L-alanine (R03193, EC 6.3.2.8). Catalysed by UDP-N-acetylmuramate--alanine ligase: GBB76_09630.
- UDP-N-acetylmuramoyl-L-alanine => UDP-N-acetylmuramoyl-L-alanyl-D-glutamate. ATP + UDP-N-acetylmuramoyl-L-alanine + D-Glutamate <=> ADP + Orthophosphate + UDP-N-acetylmuramoyl-L-alanyl-D-glutamate (R02783, EC 6.3.2.9). Catalysed by UDP-N-acetylmuramoylalanine--D-glutamate ligase: GBB76_09645.
- UDP-N-acetylmuramoyl-L-alanyl-gamma-D-glutamyl-L-lysine + D-Alanyl-D-alanine => UDPMurNAc(oyl-L-Ala-D-gamma-Glu-L-Lys-D-Ala-D-Ala). ATP + UDP-N-acetylmuramoyl-L-alanyl-gamma-D-glutamyl-L-lysine + D-Alanyl-D-alanine <=> ADP + Orthophosphate + UDPMurNAc(oyl-L-Ala-D-gamma-Glu-L-Lys-D-Ala-D-Ala) (R04573, EC 6.3.2.10). Catalysed by UDP-N-acetylmuramoyl-tripeptide--D-alanyl-D-alanine ligase: GBB76_09660.
- UDPMurNAc(oyl-L-Ala-D-gamma-Glu-L-Lys-D-Ala-D-Ala) + di-trans,poly-cis-Undecaprenyl phosphate => MurAc(oyl-L-Ala-D-gamma-Glu-L-Lys-D-Ala-D-Ala)-diphospho-undecaprenol. UDPMurNAc(oyl-L-Ala-D-gamma-Glu-L-Lys-D-Ala-D-Ala) + di-trans,poly-cis-Undecaprenyl phosphate <=> UMP + MurAc(oyl-L-Ala-D-gamma-Glu-L-Lys-D-Ala-D-Ala)-diphospho-undecaprenol (R05629, EC 2.7.8.13). Catalysed by phospho-N-acetylmuramoyl-pentapeptide-transferase: GBB76_09655.
- MurAc(oyl-L-Ala-D-gamma-Glu-L-Lys-D-Ala-D-Ala)-diphospho-undecaprenol => Undecaprenyl-diphospho-N-acetylmuramoyl-(N-acetylglucosamine)-L-alanyl-gamma-D-glutamyl-L-lysyl-D-alanyl-D-alanine. MurAc(oyl-L-Ala-D-gamma-Glu-L-Lys-D-Ala-D-Ala)-diphospho-undecaprenol + UDP-N-acetyl-alpha-D-glucosamine <=> Undecaprenyl-diphospho-N-acetylmuramoyl-(N-acetylglucosamine)-L-alanyl-gamma-D-glutamyl-L-lysyl-D-alanyl-D-alanine + UDP (R05662, EC 2.4.1.227). Catalysed by UDP-N-acetylglucosamine--N-acetylmuramyl-(pentapeptide) pyrophosphoryl-undecaprenol N-acetylglucosamine transferase: GBB76_09635.
- UDP-N-acetylmuramoyl-L-alanyl-D-glutamate => UDP-N-acetylmuramoyl-L-alanyl-gamma-D-glutamyl-meso-2,6-diaminopimelate. ATP + UDP-N-acetylmuramoyl-L-alanyl-D-glutamate + meso-2,6-Diaminoheptanedioate <=> ADP + Orthophosphate + UDP-N-acetylmuramoyl-L-alanyl-gamma-D-glutamyl-meso-2,6-diaminopimelate (R02788, EC 6.3.2.13). Catalysed by UDP-N-acetylmuramoyl-L-alanyl-D-glutamate--2,6-diaminopimelate ligase: GBB76_09665.
- UDP-N-acetylmuramoyl-L-alanyl-gamma-D-glutamyl-meso-2,6-diaminopimelate + D-Alanyl-D-alanine => UDP-N-acetylmuramoyl-L-alanyl-D-glutamyl-6-carboxy-L-lysyl-D-alanyl-D-alanine. ATP + UDP-N-acetylmuramoyl-L-alanyl-gamma-D-glutamyl-meso-2,6-diaminopimelate + D-Alanyl-D-alanine <=> ADP + Orthophosphate + UDP-N-acetylmuramoyl-L-alanyl-D-glutamyl-6-carboxy-L-lysyl-D-alanyl-D-alanine (R04617, EC 6.3.2.10). Catalysed by UDP-N-acetylmuramoyl-tripeptide--D-alanyl-D-alanine ligase: GBB76_09660.
- UDP-N-acetylmuramoyl-L-alanyl-D-glutamyl-6-carboxy-L-lysyl-D-alanyl-D-alanine + di-trans,poly-cis-Undecaprenyl phosphate => Undecaprenyl-diphospho-N-acetylmuramoyl-L-alanyl-D-glutamyl-meso-2,6-diaminopimeloyl-D-alanyl-D-alanine. UDP-N-acetylmuramoyl-L-alanyl-D-glutamyl-6-carboxy-L-lysyl-D-alanyl-D-alanine + di-trans,poly-cis-Undecaprenyl phosphate <=> UMP + Undecaprenyl-diphospho-N-acetylmuramoyl-L-alanyl-D-glutamyl-meso-2,6-diaminopimeloyl-D-alanyl-D-alanine (R05630, EC 2.7.8.13). Catalysed by phospho-N-acetylmuramoyl-pentapeptide-transferase: GBB76_09655.
- Undecaprenyl-diphospho-N-acetylmuramoyl-L-alanyl-D-glutamyl-meso-2,6-diaminopimeloyl-D-alanyl-D-alanine => Undecaprenyl-diphospho-N-acetylmuramoyl-(N-acetylglucosamine)-L-alanyl-D-glutamyl-meso-2,6-diaminopimeloyl-D-alanyl-D-alanine. Undecaprenyl-diphospho-N-acetylmuramoyl-L-alanyl-D-glutamyl-meso-2,6-diaminopimeloyl-D-alanyl-D-alanine + UDP-N-acetyl-alpha-D-glucosamine <=> Undecaprenyl-diphospho-N-acetylmuramoyl-(N-acetylglucosamine)-L-alanyl-D-glutamyl-meso-2,6-diaminopimeloyl-D-alanyl-D-alanine + UDP (R05032, EC 2.4.1.227). Catalysed by UDP-N-acetylglucosamine--N-acetylmuramyl-(pentapeptide) pyrophosphoryl-undecaprenol N-acetylglucosamine transferase: GBB76_09635.
- UDP-N-acetyl-3-(1-carboxyvinyl)-D-glucosamine => UDP-N-acetylmuramate. UDP-N-acetylmuramate + NADP+ <=> UDP-N-acetyl-3-(1-carboxyvinyl)-D-glucosamine + NADPH + H+ (R03192, EC 1.3.1.98). Catalysed by UDP-N-acetylmuramate dehydrogenase: murB.
- D-Alanine <=> D-Alanyl-D-alanine. ATP + 2 D-Alanine <=> ADP + Orthophosphate + D-Alanyl-D-alanine (R01150, EC 6.3.2.4). Catalysed by D-alanine-D-alanine ligase: GBB76_09610.
- trans,trans-Farnesyl diphosphate => di-trans,poly-cis-Undecaprenyl diphosphate. trans,trans-Farnesyl diphosphate + 8 Isopentenyl diphosphate <=> di-trans,poly-cis-Undecaprenyl diphosphate + 8 Diphosphate (R06447, EC 2.5.1.31). Catalysed by undecaprenyl diphosphate synthase: GBB76_04775.
- di-trans,poly-cis-Undecaprenyl diphosphate => di-trans,poly-cis-Undecaprenyl phosphate. di-trans,poly-cis-Undecaprenyl diphosphate + H2O <=> di-trans,poly-cis-Undecaprenyl phosphate + Orthophosphate (R05627, EC 3.6.1.27). Catalysed by undecaprenyl-diphosphatase: GBB76_16420; undecaprenyl-diphosphatase: GBB76_07745.

[Other genes on the map]
- mtgA (GBB76_08285): monofunctional biosynthetic peptidoglycan transglycosylase [K03814; EC 2.4.99.28]
- GBB76_15170: PBP1A family penicillin-binding protein [K05366; EC 2.4.99.28, 3.4.16.4]
- GBB76_02230: PBP1A family penicillin-binding protein [K05366; EC 2.4.99.28, 3.4.16.4]
- GBB76_00430: PBP1A family penicillin-binding protein [K05366; EC 2.4.99.28, 3.4.16.4]
- pbpC (GBB76_01485): penicillin-binding protein 1C [K05367; EC 2.4.99.28]
- GBB76_09670: penicillin-binding protein 2 [K03587; EC 3.4.16.4]
- GBB76_04465: D-alanyl-D-alanine carboxypeptidase [K07258; EC 3.4.16.4]
